# Nicotinate and nicotinamide metabolism - Leptolyngbya boryana
KEGG pathway lbo00760
Organism: Leptolyngbya boryana (Prokaryotes > Bacteria > Cyanobacteriota > Leptolyngbya)
Derived from the reference map by orthology, which does not show that the pathway is active here.
Class: Metabolism > Metabolism of cofactors and vitamins

[NAD biosynthesis, aspartate => quinolinate => NAD (module M00115, complete in this genome)]
1) L-Aspartate => Iminoaspartate. L-Aspartate + Oxygen <=> Iminoaspartate + Hydrogen peroxide (R00481, EC 1.4.3.16). Catalysed by L-aspartate oxidase: LBWT_18810.
2) Iminoaspartate => Quinolinate. Quinolinate + 2 H2O + Orthophosphate <=> Iminoaspartate + Glycerone phosphate (R04292, EC 2.5.1.72). Catalysed by quinolinate synthase: LBWT_42400.
3) Quinolinate => Nicotinate D-ribonucleotide. Nicotinate D-ribonucleotide + Diphosphate + CO2 <=> Quinolinate + 5-Phospho-alpha-D-ribose 1-diphosphate (R03348, EC 2.4.2.19). Catalysed by nicotinate-nucleotide pyrophosphorylase (carboxylating): LBWT_30230.
4) Nicotinate D-ribonucleotide <=> Deamino-NAD+. ATP + Nicotinate D-ribonucleotide <=> Diphosphate + Deamino-NAD+ (R03005, EC 2.7.7.18). Catalysed by nicotinate-nucleotide adenylyltransferase: LBWT_45390.
5) Deamino-NAD+ => NAD+. ATP + Deamino-NAD+ + L-Glutamine + H2O <=> AMP + Diphosphate + NAD+ + L-Glutamate (R00257, EC 6.3.5.1). Catalysed by NAD+ synthase (glutamine-hydrolysing): LBWT_45450.

[Further reactions]
* Succinate semialdehyde => Succinate. Succinate semialdehyde + NAD+ + H2O <=> Succinate + NADH + H+ (R00713, EC 1.2.1.16). Catalysed by succinate-semialdehyde dehydrogenase / glutarate-semialdehyde dehydrogenase: LBWT_33900.
* Succinate semialdehyde => Succinate. Succinate semialdehyde + NADP+ + H2O <=> Succinate + NADPH + H+ (R00714, EC 1.2.1.16, 1.2.1.79). Catalysed by succinate-semialdehyde dehydrogenase / glutarate-semialdehyde dehydrogenase: LBWT_33900.
* Nicotinate D-ribonucleotide <=> Nicotinate. Nicotinate D-ribonucleotide + Diphosphate + ADP + Orthophosphate <=> Nicotinate + 5-Phospho-alpha-D-ribose 1-diphosphate + ATP + H2O + H+ (R01724, EC 6.3.4.21). Catalysed by nicotinate phosphoribosyltransferase: LBWT_45380.
* Nicotinate D-ribonucleotide => Nicotinate D-ribonucleoside. Nicotinate D-ribonucleotide + H2O <=> Nicotinate D-ribonucleoside + Orthophosphate (R03346, EC 3.1.3.5). Catalysed by 5'/3'-nucleotidase: 5'-nucleotidase (LBWT_39990), LBWT_41540.
* Nicotinamide D-ribonucleotide <=> NAD+. ATP + Nicotinamide D-ribonucleotide <=> Diphosphate + NAD+ (R00137, EC 2.7.7.18). Catalysed by nicotinate-nucleotide adenylyltransferase: LBWT_45390.
* NAD+ => NADP+. ATP + NAD+ <=> ADP + NADP+ (R00104, EC 2.7.1.23). Catalysed by NAD+ kinase: LBWT_32620, LBWT_35560.
* NAD+ <=> NADP+. NADPH + NAD+ + H+ <=> NADP+ + NADH + H+ (R13176, EC 7.1.1.1). Catalysed by proton-translocating NAD(P)+ transhydrogenase subunit alpha: LBWT_1940; proton-translocating NAD(P)+ transhydrogenase subunit beta: LBWT_1930.
* Nicotinamide D-ribonucleotide => Nicotinamide-beta-riboside. Nicotinamide D-ribonucleotide + H2O <=> Nicotinamide-beta-riboside + Orthophosphate (R02323, EC 3.1.3.5). Catalysed by 5'/3'-nucleotidase: 5'-nucleotidase, LBWT_41540.

[Modules complete in this genome]
* NAD biosynthesis, aspartate => quinolinate => NAD (M00115)
